Organism: Suttonella R2A3, genome GCF_021513215.1 (Gammaproteobacteria); 8 of 9 orthologous groups of one pathway present.

- SecA, Preprotein translocase subunit SecA (COG0653): L0B52_RS03110 (WP_235065084.1, 903 aa)
- SecB, Preprotein translocase subunit SecB (COG1952): L0B52_RS07100 (WP_235064036.1, 161 aa)
- SecE, Preprotein translocase subunit SecE (COG0690): L0B52_RS05295 (WP_235063702.1, 124 aa)
- SecG, Protein translocase subunit SecG (COG1314): L0B52_RS07220 (WP_235064059.1, 127 aa)
- SecY, Preprotein translocase subunit SecY (COG0201): L0B52_RS07830 (WP_235064170.1, 440 aa)
- Srp, Signal recognition particle GTPase Srp/Ffh (COG0541): L0B52_RS08445 (WP_235064286.1, 452 aa)
- FtsY, Signal recognition particle GTPase FtsY (COG0552): L0B52_RS03025 (WP_235065067.1, 333 aa)
- YidC, Membrane protein insertase Oxa1/YidC/SpoIIIJ (COG0706): L0B52_RS00705 (WP_235064623.1, 557 aa)
Not found in this genome: Oxa1 (COG1422)

Pathway or system: Sec pathway.
